A KEGG organism pathway
Organism: Methanococcoides mangrovi FTZ1
Projected from a reference pathway through KEGG orthologs, so not all of it need apply to this organism.
Only part of this genome's gene assignments is listed here.

## Reactions
* Deamino-NAD+ => Nicotinate D-ribonucleotide. Deamino-NAD+ + H2O <=> AMP + Nicotinate D-ribonucleotide (R03004, EC 3.6.1.22). Catalysed by NAD+ diphosphatase: nudC (ACR3I3_01565).
* NAD+ => Nicotinamide D-ribonucleotide. NAD+ + H2O <=> AMP + Nicotinamide D-ribonucleotide (R00103, EC 3.6.1.22). Catalysed by NAD+ diphosphatase: nudC.

The pathway described above: Nicotinate and nicotinamide metabolism - Methanococcoides mangrovi FTZ1
KEGG pathway mmap00760
Class: Metabolism > Metabolism of cofactors and vitamins
